S-adenosyl-L-methionine biosynthesis in Nothoprocta perdicaria

Class: Amino-acid biosynthesis. Proteins placed by automatic annotation (unreviewed entries).

Sub-pathway: S-adenosyl-L-methionine from L-methionine
Step 1 of 1: methionine adenosyltransferase (EC 2.5.1.6). Genes: LOC112956426 (A0A8C6ZM92), MAT1A (A0A8C6ZS85)
  L-methionine + ATP + H2O = S-adenosyl-L-methionine + phosphate + diphosphate [RHEA:21080]

Not placed at a step:
Other members. Genes: MAT2B (A0A8C7E9J5)
